# Pathways in cancer - Manis javanica (Malayan pangolin) (part 1 of 2)
KEGG pathway mjv05200
Organism: Manis javanica (Malayan pangolin) (Eukaryotes > Animals > Mammals > Pholidota)
Genes are placed on KEGG's reference pathway by orthology. The organism may not use every step.
Class: Human Diseases > Cancer: overview

## Interactions and regulation (reference wiring, genes placed by orthology)
  Testosterone activates AR.
  Dihydrotestosterone activates AR.
  The complex of AR + HSP90AA1/HSP90AB1/HSP90B1 activates AR.
  Progesterone/Flutamide/Estradiol-17beta activates AR.
  Cholesterol binds SHH.
  SHH inhibits PTCH1.
  PTCH1 inhibits SMO.
  SMO activates SUFU.
  SUFU has lost its interaction with GLI1/GLI2/GLI3.
  GLI1/GLI2/GLI3 induces expression of BMP2/BMP4, GLI1, WNT1 group (WNT1, WNT2, WNT2B, WNT3, WNT3A, WNT4, WNT5B, WNT5A, WNT6, WNT7A, WNT7B, WNT8B, WNT8A, WNT9B, WNT9A, WNT10B, WNT10A, WNT11, WNT16), HHIP and PTCH1/PTCH2.
  JAG1/JAG2 activates NOTCH1 group (NOTCH1, NOTCH2, NOTCH3, NOTCH4).
  NOTCH1 group induces expression of ERBB2, HES1/HES5, HEY2/HEY1/HEYL and FLT4.
  DLL4 group (DLL4, DLL3, DLL1, 118966921 [DLL]) activates NOTCH1 group.
  Fumarate inhibits EGLN3/EGLN1/EGLN2.
  EGLN3/EGLN1/EGLN2 has lost its interaction with HIF1A/EPAS1.
  HIF1A/EPAS1 induces expression of SLC2A1, VEGFA group (VEGFA, VEGFB, PGF, VEGFD, VEGFC), PDGFB, TGFB1/TGFB2/TGFB3 and TGFA.
  HIF1A/EPAS1 binds ARNT/ARNT2 and EP300/CREBBP.
  The complex of ELOB + ELOC + CUL2 + RBX1 has lost its interaction with HIF1A/EPAS1.
  Acrolein inhibits KEAP1.
  KEAP1 inhibits NFE2L2.
  NFE2L2 induces expression of HMOX1, NQO1, MGST3 group (MGST3, GSTA4, MGST2, MGST1, GSTP1, 108387168 [GST], 108389550 [GST], 108389679 [GST], 108400994 [GST], 108400995 [GST], 108404356 [GST], 108404357 [GST], 108404361 [GST], 118968419 [GST]) and TXNRD1/TXNRD3/TXNRD2.
  4-Hydroxynonenal inhibits KEAP1.
  Superoxide inhibits KEAP1.
  Hydrogen peroxide inhibits KEAP1.
  Hydroperoxyl radical inhibits KEAP1.
  Hydroxyl radical inhibits KEAP1.
  FADD activates 108398898 [CASP8].
  108398898 [CASP8] activates BID.
  BID acts indirectly on CYCS/108393483 [CYC].
  CYCS/108393483 [CYC] activates CASP9.
  CYCS/108393483 [CYC] binds APAF1.
  CASP9 activates CASP3/CASP7.
  TGFB1/TGFB2/TGFB3 activates the complex of TGFBR1 + TGFBR2.
  The complex of TGFBR1 + TGFBR2 has lost its interaction with SMAD2/SMAD3.
  SMAD2/SMAD3 binds SMAD4.
  CASP3 activates DCC.
  DCC has lost its interaction with the complex of CASP9 + APPL1.
  The complex of CASP9 + APPL1 has lost its interaction with CASP3.
  KIF7 binds SUFU.
  Nitric oxide inhibits KEAP1.
  BCL2L1 inhibits BAX/118969429 [BAX] and BAK1.
  BAK1 activates CYCS/108393483 [CYC].
  BAX/118969429 [BAX] activates CYCS/108393483 [CYC].
  PMAIP1 inhibits BCL2.
  BCL2 inhibits BAX/118969429 [BAX].
  BAD inhibits BCL2.
  BBC3 inhibits BCL2.
  BCL2L11 inhibits BCL2.
  MECOM activates the complex of CTBP2/CTBP1 + HDAC1/HDAC2.
  WNT1 group activates the complex of FZD7 group (FZD7, FZD1, FZD2, FZD3, FZD4, FZD5, FZD8, FZD6, FZD9, FZD10, 108384294 [FZD1_7]) + LRP6/LRP5.
  The complex of FZD7 group + LRP6/LRP5 activates DVL3 group (DVL3, DVL2, DVL1, 118973512 [DVL], 118974014 [DVL]).
  DVL3 group inhibits GSK3B.
  GSK3B has lost its interaction with CTNNB1.
  CTNNB1 activates TCF7 group (TCF7, TCF7L1, TCF7L2, LEF1).
  TCF7 group induces expression of BIRC5, MYC and CCND1.
  F2 activates F2R group (F2R, F2RL3, LPAR1, PBX4, LPAR2, LPAR3, LPAR5, LPAR6, AGTR1, 118966829 [LPAR5]) and CXCR4.
  AGT activates F2R group and CXCR4.
  FRAT1/FRAT2 binds DVL3 group.
  RUNX1/MECOM activates the complex of CTBP2/CTBP1 + HDAC1/HDAC2.
  Prostaglandin E2 activates PTGER2/PTGER3/PTGER4.
  CXCL12 activates CXCR4.
  1-Acyl-sn-glycerol 3-phosphate activates F2R group and CXCR4.
  118972765 [CDKN2A] has lost its interaction with MDM2.
  MDM2 inhibits TP53/118974052 [TP53].
  TP53/118974052 [TP53] has lost its interaction with CDKN1A/118970122 [CDKN1A], GADD45B/GADD45G/GADD45A, BAK1, POLK, BAX/118969429 [BAX] and DDB2.
  CDKN1A/118970122 [CDKN1A] inhibits the complex of CCND1/CCND2/CCND3 + CDK4/CDK6.
  The complex of CCND1/CCND2/CCND3 + CDK4/CDK6 phosphorylates RB1.
  RB1 dissociates from E2F1/E2F2/E2F3.
  COL4A1 group (COL4A1, COL4A6, COL4A4, COL4A3, COL4A2, COL4A5, LAMA2, LAMA1, LAMA5, LAMA3, LAMA4, LAMB1, LAMB2, LAMB3, LAMB4, LAMC1, LAMC2, LAMC3, FN1) activates the complex of ITGB1/118970953 [ITGB1] + ITGA2 group (ITGA2, ITGA2B, ITGA3, ITGA6, ITGAV).
  The complex of ITGB1/118970953 [ITGB1] + ITGA2 group activates PTK2.
  PTK2 activates PIK3CD group (PIK3CD, PIK3CB, PIK3CA, PIK3R2, PIK3R1, PIK3R3).
  PIK3CD group activates Phosphatidylinositol-3,4,5-trisphosphate.
  Phosphatidylinositol-3,4,5-trisphosphate activates AKT2/AKT3/AKT1.
  AKT2/AKT3/AKT1 inhibits GSK3B, CASP9, BAD, FOXO1, CDKN1B and CDKN1A/118970122 [CDKN1A] by phosphorylation.
  AKT2/AKT3/AKT1 activates CHUK/IKBKB/IKBKG, MTOR and MDM2 by phosphorylation.
  CHUK/IKBKB/IKBKG phosphorylates NFKBIA.
  NFKBIA dissociates from NFKB1/NFKB2/RELA.
  NFKB1/NFKB2/RELA induces expression of PTGS2, NOS2, BCL2, BIRC3 group (BIRC3, BIRC2, XIAP, BIRC7), BCL2L1, TRAF1 group (TRAF1, TRAF2, TRAF3, TRAF4, TRAF5, TRAF6) and CCND1.
  MTOR activates RPS6KB2/RPS6KB1 by phosphorylation.
  BAD inhibits BCL2L1.
  F2 activates EDNRA/EDNRB/108398692 [BDKRB2].
  EDNRA/EDNRB/108398692 [BDKRB2] activates GNA11/108397041 [GNAQ].
  GNA11/108397041 [GNAQ] activates PLCB1 group (PLCB1, PLCB4, PLCB2, PLCB3).
  PLCB1 group activates D-myo-Inositol 1,4,5-trisphosphate, Diacylglycerol and Calcium cation.
  Calcium cation activates RASGRP1 group (RASGRP1, RASGRP2, RASGRP3, RASGRP4).
  RASGRP1 group activates KRAS group (KRAS, HRAS, NRAS, 118967667 [HRAS], 140842982 [HRAS], 140843067 [HRAS]).
  KRAS group activates ARAF group (ARAF, BRAF, RAF1, 108394305 [BRAF]), PIK3CD group, RASSF1 and RALGDS.
  ARAF group activates MAP2K1/MAP2K2 by phosphorylation.
  MAP2K1/MAP2K2 activates MAPK3/MAPK1 by phosphorylation.
  MAPK3/MAPK1 activates JUN, FOS, MYC, ETS1 and RPS6KA5 by phosphorylation.
  MYC induces expression of VEGFA group, CXCL8/108398727 [IL8], MMP1/MMP2/MMP9, CCND1 and CDK4.
  FOS induces expression of VEGFA group, CXCL8/108398727 [IL8], MMP1/MMP2/MMP9, CCND1 and CDK4.
  JUN induces expression of VEGFA group, CXCL8/108398727 [IL8], MMP1/MMP2/MMP9, CCND1 and CDK4.
  RPS6KA5 induces expression of MYC.
  ETS1 induces expression of VEGFA group, MMP1/MMP2/MMP9, CXCL8/108398727 [IL8], CCND1 and CDK4.
  RASSF1 has lost its interaction with STK4 and CCND1.
  RALGDS activates RALA/RALB and RAC1/RAC2/RHOA.
  RAC1/RAC2/RHOA acts indirectly on MAPK8/MAPK10/MAPK9.
  RALA/RALB activates RALBP1 and PLD2/PLD1.
  PLD2/PLD1 activates Phosphatidate.
  RALBP1 inhibits CDC42/RAC1/RAC2.
  Diacylglycerol activates PRKCA/PRKCB/PRKCG and RASGRP1 group.
  KNG1 activates EDNRA/EDNRB/108398692 [BDKRB2].
  EDN1 activates EDNRA/EDNRB/108398692 [BDKRB2].
  BCR/ABL1 activates STAT5B/108386054 [STAT5A] and GRB2.
  BCR/ABL1 activates the complex of CRK/CRKL + CBL by phosphorylation.
  The complex of CRK/CRKL + CBL activates PIK3CD group.
  STAT5B/108386054 [STAT5A] induces expression of BCL2L1 and PIM1/PIM2.
  GRB2 activates SOS1/SOS2.
  SOS1/SOS2 activates KRAS group.
  PTEN has lost its interaction with Phosphatidylinositol-3,4,5-trisphosphate.
  NKX3-1 has lost its interaction with AKT2/AKT3/AKT1.
  118972765 [CDKN2A] has lost its interaction with the complex of CCND1/CCND2/CCND3 + CDK4/CDK6.
  TERT activates DNA.
  The complex of MYC + MAX inhibits ZBTB17.
  The complex of MYC + MAX induces expression of CKS2/CKS1B.
  ZBTB17 induces expression of CDKN2B.
  CDKN2B inhibits the complex of CCND1/CCND2/CCND3 + CDK4/CDK6.
  CKS2/CKS1B activates the complex of SKP2 + SKP1/CUL1/RBX1.
  The complex of SKP2 + SKP1/CUL1/RBX1 inhibits CDKN1B.
  CDKN1B inhibits the complex of CDK2 + CCNE1/CCNE2.
  The complex of CDK2 + CCNE1/CCNE2 phosphorylates RB1.
  AGT activates EDNRA/EDNRB/108398692 [BDKRB2].
  IL2 group (IL2, IL4, IL5, IL6, IL7, IL12A, IL12B, IL13, IL15, IL23A, EPO, IFNG, 108392856 [IL3], 108388277 [IFNA], 108397409 [IFNA]) activates IL2RB group (IL2RB, IL2RG, IL3RA, IL4R, CSF2RB, IL5RA, IL6R, IL6ST, IL7R, IL12RB1, IL12RB2, IL13RA1, IL15RA, IL23R, EPOR, IFNAR2, IFNGR1, IFNGR2).
  IL2RB group activates JAK1/JAK2/JAK3.
  JAK1/JAK2/JAK3 activates STAT3, STAT1, STAT5B/108386054 [STAT5A] and STAT2/STAT4/STAT6 by phosphorylation.
  STAT3 induces expression of VEGFA group.
  STAT1 induces expression of VEGFA group.
  TGFA activates EGFR/108406292 [EGFR].
  EGFR/108406292 [EGFR] activates PIK3CD group, JAK1/JAK2/JAK3 and PLCG1/PLCG2.
  PLCG1/PLCG2 activates Diacylglycerol and Calcium cation.
  PRKCA/PRKCB/PRKCG activates ARAF group and ELK1.
  PRKCA/PRKCB/PRKCG acts indirectly on KRAS group.
  Calcium cation activates PRKCA/PRKCB/PRKCG and CALML6 group (CALML6, CALM1, CALM2, CALM3, CALML4, 108383704 [CALM], 140847875 [CALM], 140847877 [CALM]).
  CALML6 group activates CAMK2A group (CAMK2A, CAMK2B, CAMK2G, CAMK2D).
  CAMK2A group indirectly activates KRAS group.
  PDGFA/PDGFB activates PDGFRA/PDGFRB.
  PDGFRA/PDGFRB activates PLCG1/PLCG2, GRB2 and PIK3CD group.
  IGF1/IGF2 activates IGF1R.
  IGF1R activates PLCG1/PLCG2, GRB2 and PIK3CD group.
  KITLG activates KIT.
  KIT activates PIK3CD group and GRB2.
  FLT3LG activates FLT3.
  FLT3 activates PIK3CD group and GRB2.
  EGF activates EGFR/108406292 [EGFR].
  ERBB2 activates PIK3CD group and JAK1/JAK2/JAK3.
  EML4/ALK activates JAK1/JAK2/JAK3 and PIK3CD group.
  EML4/ALK indirectly activates KRAS group.
  RASSF5 binds RASSF1.
  HGF activates MET.
  MET activates GRB2.
  FGF1 group (FGF1, FGF2, FGF18, FGF4, FGF9, FGF20, FGF3, FGF5, FGF17, FGF10, FGF16, FGF8, FGF6, FGF7, FGF19, FGF21, FGF23, 108391342 [FGF]) activates FGFR1 group (FGFR1, FGFR2, FGFR3, FGFR4).
  FGFR1 group activates GRB2.
  NTRK1 group (NTRK1, TPM3, TPR, TFG) acts indirectly on KRAS group.
  RET/CCDC6/NCOA4 acts indirectly on KRAS group.
  RASSF1 has lost its interaction with KRAS group.
  DAPK3 group (DAPK3, DAPK1, DAPK2, 108387302 [DAPK]) has lost its interaction with MAPK3/MAPK1.
  PAX8/PPARG binds RXRA/RXRB/RXRG.
  Estradiol-17beta binds the complex of NCOA1/NCOA3 + FOS/JUN/SP1 + ESR1/ESR2.
  The complex of NCOA1/NCOA3 + FOS/JUN/SP1 + ESR1/ESR2 induces expression of CCND1, MYC and PPARD.
  ZBTB16/RARA induces expression of JUP and CCNA2/CCNA1.
  JUP induces expression of PPARD, MYC and CCND1.
  JUP binds TCF7 group.
  RARA inhibits SPI1.
  RARA induces expression of JUP and CCNA2/CCNA1.
  SPI1 has lost its interaction with CSF3R, CSF2RA/108389768 [CSF2RA] and CSF1R.
  RUNX1/RUNX1T1 inhibits SPI1 and CEBPA.
  RUNX1/RUNX1T1 induces expression of JUP.
  RUNX1/RUNX1T1 has lost its interaction with CSF1R.
  CEBPA has lost its interaction with CSF3R, IL6, E2F1/E2F2/E2F3 and MYC.
  RUNX1 has lost its interaction with CSF1R.
  EML4/ALK activates PLCG1/PLCG2.
  Retinoate/9-cis-Retinoic acid has lost its interaction with the complex of RARB + RXRA/RXRB/RXRG.
  Estradiol-17beta binds ESR1/ESR2.

## Genes
  WNT2 (108393959): protein Wnt-2 [K00182]
  WNT2B (108398947): protein Wnt-2b isoform X2 [K00182]
  WNT3 (108388938): proto-oncogene Wnt-3 isoform X1 [K00312]
  WNT3A (108398816): protein Wnt-3a [K00312]
  NQO1 (108403088): NAD(P)H dehydrogenase [quinone] 1 isoform X1 [K00355; EC 1.6.5.2]
  WNT4 (108391532): protein Wnt-4 isoform X1 [K00408]
  WNT5B (108397016): protein Wnt-5b isoform X3 [K00444]
  WNT5A (108403168): protein Wnt-5a isoform X1 [K00444]
  WNT6 (108390505): protein Wnt-6 [K00445]
  HMOX1 (108401565): heme oxygenase 1 [K00510; EC 1.14.14.18]
  WNT7A (108404182): protein Wnt-7a isoform X2 [K00572]
  WNT7B (108406731): protein Wnt-7b isoform X1 [K00572]
  WNT8B (108409584): protein Wnt-8b [K00714]
  WNT8A (108410319): protein Wnt-8a [K00714]
  108387168: glutathione S-transferase theta-3-like isoform X1 [K00799; EC 2.5.1.18]
  108389550: glutathione S-transferase theta-2B [K00799; EC 2.5.1.18]
  108389679: glutathione S-transferase theta-4 [K00799; EC 2.5.1.18]
  108400994: glutathione S-transferase Mu 1 [K00799; EC 2.5.1.18]
  108400995: glutathione S-transferase Mu 3 [K00799; EC 2.5.1.18]
  MGST3 (108402719): microsomal glutathione S-transferase 3 [K00799; EC 2.5.1.18]
  108404356: glutathione S-transferase A2 [K00799; EC 2.5.1.18]
  108404357: glutathione S-transferase A4-like [K00799; EC 2.5.1.18]
  GSTA4 (108404359): glutathione S-transferase A4 isoform X1 [K00799; EC 2.5.1.18]
  108404361: glutathione S-transferase A1-like [K00799; EC 2.5.1.18]
  MGST2 (108405867): microsomal glutathione S-transferase 2 [K00799; EC 2.5.1.18]
  MGST1 (108408847): microsomal glutathione S-transferase 1 [K00799; EC 2.5.1.18]
  118968419: microsomal glutathione S-transferase 2-like [K00799; EC 2.5.1.18]
  PIK3CD (108390365): phosphatidylinositol 4,5-bisphosphate 3-kinase catalytic subunit delta isoform isoform X1 [K00922; EC 2.7.1.153]
  PIK3CB (108400388): phosphatidylinositol 4,5-bisphosphate 3-kinase catalytic subunit beta isoform isoform X3 [K00922; EC 2.7.1.153]
  PIK3CA (108406544): phosphatidylinositol 4,5-bisphosphate 3-kinase catalytic subunit alpha isoform [K00922; EC 2.7.1.153]
  WNT9B (108388856): protein Wnt-9b [K01064]
  WNT9A (108398815): protein Wnt-9a isoform X1 [K01064]
  PTEN (108397450): phosphatidylinositol 3,4,5-trisphosphate 3-phosphatase and dual-specificity protein phosphatase PTEN isoform X1 [K01110; EC 3.1.3.16, 3.1.3.48, 3.1.3.67]
  PLD2 (108403340): phospholipase D2 isoform X4 [K01115; EC 3.1.4.4]
  PLD1 (108404196): phospholipase D1 isoform X1 [K01115; EC 3.1.4.4]
  PLCG1 (108407248): 1-phosphatidylinositol 4,5-bisphosphate phosphodiesterase gamma-1 isoform X3 [K01116; EC 3.1.4.11]
  F2 (108403296): prothrombin isoform X1 [K01313; EC 3.4.21.5]
  WNT10B (108383428): protein Wnt-10b [K01357]
  WNT10A (108390506): protein Wnt-10a isoform X1 [K01357]
  WNT11 (108405770): protein Wnt-11 [K01384]
  MMP1 (108385449): interstitial collagenase [K01388; EC 3.4.24.7]
  MMP2 (108387896): 72 kDa type IV collagenase [K01398; EC 3.4.24.24]
  MMP9 (108392902): matrix metalloproteinase-9 [K01403; EC 3.4.24.35]
  WNT16 (108406833): protein Wnt-16 [K01558]
  FH (108386977): fumarate hydratase, mitochondrial [K01679; EC 4.2.1.2]
  APAF1 (108406748): apoptotic protease-activating factor 1 isoform X1 [K02084]
  APC2 (108404758): adenomatous polyposis coli protein 2 isoform X1 [K02085]
  APC (108408639): adenomatous polyposis coli protein isoform X11 [K02085]
  CDK4 (108387631): cyclin-dependent kinase 4 [K02089; EC 2.7.11.22]
  CDK6 (108392535): cyclin-dependent kinase 6 isoform X1 [K02091; EC 2.7.11.22]
  CTNNB1 (108387548): catenin beta-1 [K02105]
  AXIN1 (108408106): axin-1 isoform X2 [K02157]
  BAD (108407571): bcl2-associated agonist of cell death isoform X1 [K02158]
  BAX (108400315): apoptosis regulator BAX isoform X2 [K02159]
  118969429: apoptosis regulator BAX [K02159]
  BCL2 (108385222): apoptosis regulator Bcl-2 isoform X1 [K02161]
  108383704: calmodulin-A-like [K02183]
  CALML6 (108386142): LOW QUALITY PROTEIN: calmodulin-like protein 6 [K02183]
  CALM1 (108389026): calmodulin-1 [K02183]
  CALM2 (108391461): calmodulin-2 [K02183]
  CALM3 (108406136): calmodulin-3 [K02183]
  CALML4 (108406654): calmodulin-like protein 4 isoform X1 [K02183]
  140847875: calmodulin [K02183]
  140847877: calmodulin [K02183]
  CASP3 (108389793): caspase-3 [K02187; EC 3.4.22.56]
  CDK2 (108395918): cyclin-dependent kinase 2 isoform X1 [K02206; EC 2.7.11.22]
  CKS2 (108393838): cyclin-dependent kinase regulatory subunit CKS1 [K02219]
  CKS1B (108407281): cyclin-dependent kinase regulatory subunit CKS1 [K02219]
  FZD2 (108403667): frizzled-2 [K02235]
  FZD3 (108406043): frizzled-3 isoform X1 [K02329]
  DVL3 (108395276): segment polarity protein dishevelled homolog DVL-3 isoform X1 [K02353]
  DVL2 (108401217): segment polarity protein dishevelled homolog DVL-2 isoform X1 [K02353]
  DVL1 (108408942): segment polarity protein dishevelled homolog DVL-1 isoform X1 [K02353]
  118973512: segment polarity protein dishevelled [K02353]
  118974014: segment polarity protein dishevelled [K02353]
  FZD4 (108395112): frizzled-4 [K02354]
  FADD (108401442): FAS-associated death domain protein [K02373]
  FZD5 (108395847): frizzled-5 [K02375]
  FZD8 (108397709): frizzled-8 [K02375]
  FZD6 (108386613): frizzled-6 isoform X2 [K02376]
  108384294: frizzled 1/7 [K02432]
  FZD7 (108386027): frizzled-7 [K02432]
  FZD1 (118972654): frizzled-1 [K02432]
  NFKB1 (108391706): nuclear factor NF-kappa-B p105 subunit [K02580]
  NOTCH1 (108387650): neurogenic locus notch homolog protein 1 isoform X3 [K02599]
  TCF7 (108406081): transcription factor 7 isoform X1 [K02620]
  PIK3R2 (108383561): phosphatidylinositol 3-kinase regulatory subunit beta [K02649]
  PIK3R1 (108390475): phosphatidylinositol 3-kinase regulatory subunit alpha isoform X2 [K02649]
  PIK3R3 (108395975): phosphatidylinositol 3-kinase regulatory subunit gamma isoform X2 [K02649]
  PRKCA (108387768): protein kinase C alpha type isoform X2 [K02677; EC 2.7.11.13]
  ETS1 (108408853): protein C-ets-1 isoform X2 [K02678]
  HRAS (108408627): GTPase HRas isoform X1 [K02833]
  118967667: GTPase HRas-like isoform X1 [K02833]
  140842982: GTPase HRas [K02833]
  140843067: GTPase HRas [K02833]
  FZD9 (108397276): frizzled-9 [K02842]
  FZD10 (108399714): frizzled-10 [K02842]
  LRP6 (108392097): low-density lipoprotein receptor-related protein 6 [K03068]
  LRP5 (108403486): low-density lipoprotein receptor-related protein 5 [K03068]
  FRAT1 (108399888): proto-oncogene FRAT1 [K03069]
  GSK3B (108389003): glycogen synthase kinase-3 beta isoform X1 [K03083; EC 2.7.11.26]
  SKP1 (108406083): S-phase kinase-associated protein 1 [K03094]
  FRAT2 (118971914): GSK-3-binding protein FRAT2 [K03096]
  FRAT2 (118971915): GSK-3-binding protein FRAT2 [K03096]
  SOS1 (108385648): son of sevenless homolog 1 isoform X1 [K03099]
  SOS2 (108391894): son of sevenless homolog 2 isoform X1 [K03099]
  TRAF1 (108391145): TNF receptor-associated factor 1 [K03172]
  TRAF2 (108406827): TNF receptor-associated factor 2 isoform X4 [K03173; EC 2.3.2.27]
  TRAF3 (108406584): TNF receptor-associated factor 3 isoform X3 [K03174]
  TRAF6 (108390300): TNF receptor-associated factor 6 [K03175; EC 2.3.2.27]
  NTRK1 (108383338): high affinity nerve growth factor receptor [K03176; EC 2.7.10.1]
  WNT1 (108383443): proto-oncogene Wnt-1 [K03209]
  CUL1 (108386656): cullin-1 [K03347]
  POLK (108408163): DNA polymerase kappa isoform X1 [K03511; EC 2.7.7.7]
  RBX1 (108394317): E3 ubiquitin-protein ligase RBX1 isoform X1 [K03868; EC 2.3.2.32]
  CUL2 (108392914): cullin-2 isoform X2 [K03870]
  ELOC (108400860): elongin-C [K03872]
  ELOB (108388379): elongin-B [K03873]
  SKP2 (108391104): S-phase kinase-associated protein 2 isoform X1 [K03875]
  KNG1 (108385678): kininogen-1 isoform X1 [K03898]
  F2R (108383641): proteinase-activated receptor 1 isoform X2 [K03914]
  108398692: bradykinin receptor B2 [K03916]
  HSP90AA1 (108391996): heat shock protein HSP 90-alpha [K04079]
  HSP90AB1 (108407139): heat shock protein HSP 90-beta [K04079]
  AGTR1 (108388618): type-1 angiotensin II receptor [K04166]
  CXCR4 (108401250): C-X-C chemokine receptor type 4 isoform X1 [K04189]
  EDNRA (108385478): endothelin-1 receptor [K04197]
  EDNRB (108392827): endothelin receptor type B [K04198]
  F2RL3 (108396895): proteinase-activated receptor 4 [K04236]
  PTGER2 (108396416): prostaglandin E2 receptor EP2 subtype isoform X1 [K04259]
  PTGER3 (108397630): prostaglandin E2 receptor EP3 subtype isoform X6 [K04260]
  PTGER4 (108404752): prostaglandin E2 receptor EP4 subtype [K04261]
  LPAR6 (108384784): lysophosphatidic acid receptor 6 [K04273]
  LPAR1 (108408598): lysophosphatidic acid receptor 1 isoform X1 [K04289]
  PBX4 (108401369): lysophosphatidic acid receptor 2 [K04291]
  LPAR2 (118967966): lysophosphatidic acid receptor 2 [K04291]
  LPAR3 (108403785): lysophosphatidic acid receptor 3 isoform X2 [K04294]
  PRKACB (108408343): cAMP-dependent protein kinase catalytic subunit beta isoform X1 [K04345; EC 2.7.11.11]
  GNA12 (108383439): guanine nucleotide-binding protein subunit alpha-12 isoform X1 [K04346]
  GNG14 (108399649): LOW QUALITY PROTEIN: putative guanine nucleotide-binding protein G(I)/G(S)/G(O) subunit gamma-14 [K04347]
  GNG12 (108404891): guanine nucleotide-binding protein G(I)/G(S)/G(O) subunit gamma-12 [K04347]
  RASGRP1 (108397030): RAS guanyl-releasing protein 1 isoform X1 [K04350]
  EGF (108408073): LOW QUALITY PROTEIN: pro-epidermal growth factor [K04357]
  FGF18 (108383974): fibroblast growth factor 18 isoform X2 [K04358]
  FGF4 (108389506): fibroblast growth factor 4 [K04358]
  108391342: fibroblast growth factor 6 [K04358]
  FGF9 (108393043): fibroblast growth factor 9 [K04358]
  FGF20 (108393279): fibroblast growth factor 20 [K04358]
  FGF3 (108394626): fibroblast growth factor 3 [K04358]
  FGF5 (108396343): fibroblast growth factor 5 [K04358]
  FGF17 (108397295): fibroblast growth factor 17 isoform X1 [K04358]
  FGF10 (108397792): fibroblast growth factor 10 [K04358]
  FGF16 (108402439): fibroblast growth factor 16 [K04358]
  FGF8 (108405921): LOW QUALITY PROTEIN: fibroblast growth factor 8 [K04358]
  FGF6 (118970663): fibroblast growth factor 6 [K04358]
  FGF7 (118973114): fibroblast growth factor 7 [K04358]
  PDGFA (118970652): platelet-derived growth factor subunit A isoform X1 [K04359]
  EGFR (108397962): epidermal growth factor receptor isoform X6 [K04361; EC 2.7.10.1]
  108406292: epidermal growth factor receptor [K04361; EC 2.7.10.1]
  FGFR1 (108403050): fibroblast growth factor receptor 1 isoform X1 [K04362; EC 2.7.10.1]
  PDGFRA (108385741): platelet-derived growth factor receptor alpha [K04363; EC 2.7.10.1]
  GRB2 (108400653): growth factor receptor-bound protein 2 [K04364]
  BRAF (108387830): serine/threonine-protein kinase B-raf isoform X1 [K04365; EC 2.7.11.1]
  108394305: LOW QUALITY PROTEIN: serine/threonine-protein kinase B-raf-like [K04365; EC 2.7.11.1]
  RAF1 (108394341): RAF proto-oncogene serine/threonine-protein kinase isoform X1 [K04366; EC 2.7.11.1]
  MAP2K1 (108392139): dual specificity mitogen-activated protein kinase kinase 1 isoform X1 [K04368; EC 2.7.12.2]
  MAP2K2 (108385046): dual specificity mitogen-activated protein kinase kinase 2 isoform X3 [K04369; EC 2.7.12.2]
  MAPK3 (108398454): mitogen-activated protein kinase 3 [K04371; EC 2.7.11.24]
  MAPK1 (108400663): mitogen-activated protein kinase 1 isoform X1 [K04371; EC 2.7.11.24]
  ELK1 (108401876): ETS domain-containing protein Elk-1 isoform X2 [K04375]
  MYC (108399996): myc proto-oncogene protein [K04377]
  FOS (108402534): protein c-Fos [K04379]
  AXIN2 (108392410): axin-2 isoform X1 [K04385]
  TGFBR2 (108391859): TGF-beta receptor type-2 isoform X2 [K04388; EC 2.7.11.30]
  FASLG (108401438): tumor necrosis factor ligand superfamily member 6 [K04389]
  RAC1 (108407595): ras-related C3 botulinum toxin substrate 1 isoform X1 [K04392]
  CDC42 (108391531): cell division control protein 42 homolog isoform X1 [K04393]
  CASP7 (108384433): caspase-7 isoform X1 [K04397; EC 3.4.22.60]
  108398898: caspase 8 [K04398; EC 3.4.22.61]
  CASP9 (108407499): caspase-9 isoform X1 [K04399; EC 3.4.22.62]
  GADD45B (108393260): growth arrest and DNA damage-inducible protein GADD45 beta [K04402]
  GADD45G (108393837): growth arrest and DNA damage-inducible protein GADD45 gamma [K04402]
  GADD45A (108404892): growth arrest and DNA damage-inducible protein GADD45 alpha [K04402]
  STK4 (108398293): serine/threonine-protein kinase 4 [K04411]
  CRK (108394533): adapter molecule crk isoform X1 [K04438]
  CRKL (108408988): crk-like protein [K04438]
  MAPK8 (108384893): mitogen-activated protein kinase 8 isoform X1 [K04440; EC 2.7.11.24]
  MAPK10 (108385635): mitogen-activated protein kinase 10 isoform X4 [K04440; EC 2.7.11.24]
  MAPK9 (108396943): mitogen-activated protein kinase 9 isoform X1 [K04440; EC 2.7.11.24]
  RPS6KA5 (108401059): ribosomal protein S6 kinase alpha-5 isoform X2 [K04445; EC 2.7.11.1]
  JAK2 (108395333): tyrosine-protein kinase JAK2 [K04447; EC 2.7.10.2]
  JUN (108386817): transcription factor Jun [K04448]
  TP53 (108404266): cellular tumor antigen p53 [K04451]
  118974052: cellular tumor antigen p53 [K04451]
  MAX (108406934): protein max isoform X1 [K04453]
  AKT2 (108390484): RAC-beta serine/threonine-protein kinase isoform X1 [K04456; EC 2.7.11.1]
  AKT3 (108393746): RAC-gamma serine/threonine-protein kinase isoform X2 [K04456; EC 2.7.11.1]
  AKT1 (108397433): RAC-alpha serine/threonine-protein kinase [K04456; EC 2.7.11.1]
  MECOM (108404714): histone-lysine N-methyltransferase MECOM isoform X1 [K04462; EC 2.1.1.367]
  CHUK (108409586): inhibitor of nuclear factor kappa-B kinase subunit alpha isoform X1 [K04467; EC 2.7.11.10]
  NFKB2 (108405673): nuclear factor NF-kappa-B p100 subunit [K04469]
